# Alanine, aspartate and glutamate metabolism - Phaeobacter bryozoorum
KEGG pathway pbrz00250
Organism: Phaeobacter bryozoorum (Prokaryotes > Bacteria > Alphaproteobacteria > Phaeobacter)
The steps and any description are KEGG's general ones. This genome's genes are matched to them by orthology.
Only part of this genome's gene assignments is listed here.
Class: Metabolism > Amino acid metabolism

## Reactions
L-Glutamine => Ammonia + L-Glutamate. L-Glutamine + H2O <=> L-Glutamate + Ammonia (R00256, EC 3.5.1.2, 6.3.5.5). Catalysed by carbamoyl-phosphate synthase large subunit: carB (ACEQPH_07015); carbamoyl-phosphate synthase small subunit: carA (ACEQPH_15120); phosphoribosylformylglycinamidine synthase subunit PurQ / glutaminase: purQ (ACEQPH_11600).
L-Glutamine => Carbamoyl phosphate. 2 ATP + L-Glutamine + HCO3- + H2O <=> 2 ADP + Orthophosphate + L-Glutamate + Carbamoyl phosphate (R00575, EC 6.3.5.5). Catalysed by carbamoyl-phosphate synthase large subunit: carB; carbamoyl-phosphate synthase small subunit: carA.
L-Glutamine => 5-Phosphoribosylamine. 5-Phosphoribosylamine + Diphosphate + L-Glutamate <=> L-Glutamine + 5-Phospho-alpha-D-ribose 1-diphosphate + H2O (R01072, EC 2.4.2.14). Catalysed by amidophosphoribosyltransferase: purF (ACEQPH_12995).
(S)-1-Pyrroline-5-carboxylate <=> L-Glutamate. (S)-1-Pyrroline-5-carboxylate + NAD+ + 2 H2O <=> L-Glutamate + NADH + H+ (R00707, EC 1.2.1.88). Catalysed by RHH-type transcriptional regulator, proline utilization regulon repressor / proline dehydrogenase / delta 1-pyrroline-5-carboxylate dehydrogenase: putA (ACEQPH_12450).
(S)-1-Pyrroline-5-carboxylate <=> L-Glutamate. (S)-1-Pyrroline-5-carboxylate + NADP+ + 2 H2O <=> L-Glutamate + NADPH + H+ (R00708, EC 1.2.1.88). Catalysed by RHH-type transcriptional regulator, proline utilization regulon repressor / proline dehydrogenase / delta 1-pyrroline-5-carboxylate dehydrogenase: putA.
Pyruvate => L-Alanine. L-Alanine + NAD+ + H2O <=> Pyruvate + Ammonia + NADH + H+ (R00396, EC 1.4.1.1). Catalysed by alanine dehydrogenase: ald (ACEQPH_04220).
N6-(1,2-Dicarboxyethyl)-AMP => Fumarate. N6-(1,2-Dicarboxyethyl)-AMP <=> Fumarate + AMP (R01083, EC 4.3.2.2). Catalysed by adenylosuccinate lyase: purB (ACEQPH_09180).
N-(L-Arginino)succinate => Fumarate. N-(L-Arginino)succinate <=> Fumarate + L-Arginine (R01086, EC 4.3.2.1). Catalysed by argininosuccinate lyase: argH (ACEQPH_16745).
